Organism: Desulfarculus baarsii DSM 2075. Proteins placed by automatic annotation (unreviewed entries).

Other members. Genes: Deba_2630 (E1QK91)

Pathway: methylamine degradation (one-carbon metabolism) in Desulfarculus baarsii DSM 2075.
